Organism: Eragrostis curvula
Source: MapMan bin assignment (PLAZA 5.0)

Component ALY (3):
EJB05_11682, EJB05_31040, EJB05_32119

Component LIN52-like (4):
EJB05_53853, EJB05_43808, EJB05_33515, EJB05_43830

Component TCX5/6 (3):
EJB05_16897, EJB05_42432, EJB05_55073

E2F-DP dimer (9):
EJB05_22208, EJB05_17424, EJB05_57258, EJB05_02361, EJB05_38083, EJB05_46984, EJB05_21405, EJB05_07992, EJB05_52790

MapMan bin: Cell cycle organisation > cell cycle control > regulation > MuvB/DREAM regulatory complexes
Identifier: 13.1.2.1
Parent bin: Cell cycle organisation > cell cycle control > regulation
Child terms with annotated genes: Cell cycle organisation > cell cycle control > regulation > MuvB/DREAM regulatory complexes > component ALY (3); Cell cycle organisation > cell cycle control > regulation > MuvB/DREAM regulatory complexes > component LIN52-like (4); Cell cycle organisation > cell cycle control > regulation > MuvB/DREAM regulatory complexes > component TCX5/6 (3); Cell cycle organisation > cell cycle control > regulation > MuvB/DREAM regulatory complexes > E2F-DP dimer (9)
